# beta-Alanine metabolism - Labeo rohita (rohu)
KEGG pathway lroh00410
Organism: Labeo rohita (rohu) (Eukaryotes > Animals > Fishes > Cypriniformes)
Genes are placed on KEGG's reference pathway by orthology. The organism may not use every step.
Class: Metabolism > Metabolism of other amino acids

Pyrimidine degradation, uracil => beta-alanine, thymine => 3-aminoisobutanoate (module M00046, complete in this genome)
1) Uracil <=> 5,6-Dihydrouracil. 5,6-Dihydrouracil + NADP+ <=> Uracil + NADPH + H+ (R00978, EC 1.3.1.2). Catalysed by dihydropyrimidine dehydrogenase (NADP+): dpyda.1 (127156007), dpydb (127175303).
2) 5,6-Dihydrouracil <=> 3-Ureidopropionate. 5,6-Dihydrouracil + H2O <=> 3-Ureidopropionate (R02269, EC 3.5.2.2). Catalysed by dihydropyrimidinase: dpys (127178835).
3) 3-Ureidopropionate <=> beta-Alanine. 3-Ureidopropionate + H2O <=> beta-Alanine + CO2 + Ammonia (R00905, EC 3.5.1.6). Catalysed by beta-ureidopropionase: upb1 (127169646).
4) New starting compound: Thymine => (R)-5,6-Dihydrothymine. (R)-5,6-Dihydrothymine + NADP+ <=> Thymine + NADPH + H+ (R01415, EC 1.3.1.2). Catalysed by dihydropyrimidine dehydrogenase (NADP+): dpyda.1, dpydb.
5) (R)-5,6-Dihydrothymine => (R)-3-Ureidoisobutyrate. (R)-5,6-Dihydrothymine + H2O <=> (R)-3-Ureidoisobutyrate (R03055, EC 3.5.2.2). Catalysed by dihydropyrimidinase: dpys.
6) (R)-3-Ureidoisobutyrate => (R)-3-Amino-2-methylpropanoate. (R)-3-Ureidoisobutyrate + H2O <=> (R)-3-Amino-2-methylpropanoate + CO2 + Ammonia (R04666, EC 3.5.1.6). Catalysed by beta-ureidopropionase: upb1.

Malonate semialdehyde pathway, propanoyl-CoA => acetyl-CoA (module M00013, partly present)
1) Propanoyl-CoA <=> Propenoyl-CoA. Electron-transferring flavoprotein + Propanoyl-CoA <=> Reduced electron-transferring flavoprotein + Propenoyl-CoA (R04432, EC 1.3.8.1). Catalysed by butyryl-CoA dehydrogenase: acads (127171541). Alternatively: Propanoyl-CoA + Oxygen <=> Propenoyl-CoA + Hydrogen peroxide (R12356, EC 1.3.3.6). Catalysed by acyl-CoA oxidase: acox1 (127166669), acox3 (127168520).
2) Propenoyl-CoA <=> 3-Hydroxypropionyl-CoA. 3-Hydroxypropionyl-CoA <=> Propenoyl-CoA + H2O (R03045, EC 4.2.1.17). Catalysed by enoyl-CoA hydratase: echs1 (127175633); enoyl-CoA hydratase / 3-hydroxyacyl-CoA dehydrogenase / 3,2-trans-enoyl-CoA isomerase: ehhadh (127171390); enoyl-CoA hydratase / long-chain 3-hydroxyacyl-CoA dehydrogenase: hadhab (127179432), hadhaa (127182941).
3) 3-Hydroxypropionyl-CoA <=> 3-Hydroxypropanoate. 3-Hydroxypropanoate + CoA <=> 3-Hydroxypropionyl-CoA + H2O (R03158, EC 3.1.2.4). Catalysed by 3-hydroxyisobutyryl-CoA hydrolase: hibch (127170640).
4) 3-Hydroxypropanoate <=> 3-Oxopropanoate. Reaction R01608. No gene is listed for this step.
5) 3-Oxopropanoate => Acetyl-CoA. 3-Oxopropanoate + CoA + NAD+ <=> Acetyl-CoA + CO2 + NADH + H+ (R00705, EC 1.2.1.18, 1.2.1.27). Catalysed by malonate-semialdehyde dehydrogenase (acetylating) / methylmalonate-semialdehyde dehydrogenase: aldh6a1 (127179362). Alternatively: 3-Oxopropanoate + CoA + NADP+ <=> Acetyl-CoA + CO2 + NADPH + H+ (R00706, EC 1.2.1.18). Catalysed by malonate-semialdehyde dehydrogenase (acetylating) / methylmalonate-semialdehyde dehydrogenase: aldh6a1.

Further reactions
  beta-Alanine <=> 3-Oxopropanoate. beta-Alanine + 2-Oxoglutarate <=> 3-Oxopropanoate + L-Glutamate (R00908, EC 2.6.1.19). Catalysed by 4-aminobutyrate aminotransferase / (S)-3-amino-2-methylpropionate transaminase: abat (127159960).
  Carnosine => beta-Alanine + L-Histidine. Carnosine + H2O <=> beta-Alanine + L-Histidine (R01166, EC 3.4.13.18). Catalysed by cytosolic nonspecific dipeptidase: cndp2 (127182255).
  L-Aspartate => beta-Alanine. L-Aspartate <=> beta-Alanine + CO2 (R00489, EC 4.1.1.11, 4.1.1.15). Catalysed by glutamate decarboxylase: gad1a (127170734), gad2 (127155781), gad1b (127166998), gad3 (127173974); sulfinoalanine decarboxylase / aspartate 1-decarboxylase: csad (127154657).
  Malonyl-CoA => Acetyl-CoA. Malonyl-CoA <=> Acetyl-CoA + CO2 (R00233, EC 4.1.1.9). Catalysed by malonyl-CoA decarboxylase: mlycd (127180938).
  Spermine => Spermidine + 3-Aminopropanal. Spermine + Oxygen + H2O <=> Spermidine + 3-Aminopropanal + Hydrogen peroxide (R09076, EC 1.5.3.16). Catalysed by spermine oxidase: paox1 (127170326), smox (127165359).
  3-Aminopropanal => beta-Alanine. 3-Aminopropanal + NAD+ + H2O <=> beta-Alanine + NADH + H+ (R00904, EC 1.2.1.3, 1.2.1.5). Catalysed by aldehyde dehydrogenase (NAD+): 127165093, aldh3a2a (127177291), aldh3a1 (127177292), aldh16a1 (127156516), aldh3a2b (127152989); aldehyde dehydrogenase (NAD(P)+): aldh3b1 (127155477); aldehyde dehydrogenase family 9 member A1: aldh9a1a.1 (127169692), aldh9a1b (127180362); aldehyde dehydrogenase family 7 member A1: aldh7a1 (127162567).
  4-Aminobutyraldehyde => 4-Aminobutanoate. 4-Aminobutyraldehyde + NAD+ + H2O <=> 4-Aminobutanoate + NADH + H+ (R02549, EC 1.2.1.3). Catalysed by aldehyde dehydrogenase (NAD+): 127165093, aldh3a2a, aldh3a1, aldh16a1, aldh3a2b; aldehyde dehydrogenase family 9 member A1: aldh9a1a.1, aldh9a1b; aldehyde dehydrogenase family 7 member A1: aldh7a1.
  1,3-Diaminopropane => 3-Aminopropanal. 1,3-Diaminopropane + Oxygen + H2O <=> 3-Aminopropanal + Ammonia + Hydrogen peroxide (R03139, EC 1.4.3.21). Catalysed by primary-amine oxidase: aoc2 (127160286).

Compounds on the reference map, across all species
Acetyl-CoA; L-Aspartate; Malonyl-CoA; beta-Alanine; Propanoyl-CoA; Uracil; L-Histidine; 3-Oxopropanoate; Spermidine; 4-Aminobutanoate; Malonate; Carnosine; 5,6-Dihydrouracil; 4-Aminobutyraldehyde; Spermine; Propynoate; Pantothenate; Propenoyl-CoA; 1,3-Diaminopropane; 3-Hydroxypropanoate; N-Acetyl-beta-alanine; beta-Alanyl-N(pi)-methyl-L-histidine; beta-Alanyl-CoA; 3-Ureidopropionate; D-4'-Phosphopantothenate; Quinolinate; beta-Alanyl-L-arginine; beta-Alanyl-L-lysine; 3-Aminopropanal; 3-Hydroxypropionyl-CoA; beta-Nitropropanoate; 3-Aminopropiononitrile

Modules complete in this genome
  Pyrimidine degradation, uracil => beta-alanine, thymine => 3-aminoisobutanoate (M00046)

Related pathways
  Fatty acid biosynthesis; Pyrimidine metabolism; Alanine, aspartate and glutamate metabolism; Arginine and proline metabolism; Propanoate metabolism; Pantothenate and CoA biosynthesis
